Hydrogen sulfide biosynthesis in Paenibacillus monticola

Class: Sulfur metabolism. Proteins placed by automatic annotation (unreviewed entries).

Sub-pathway: sulfite from sulfate
Step 1 of 3: sulfate adenylyltransferase (EC 2.7.7.4). Genes: sat (GJB61_29505, A0A7X2HCK4)
  sulfate + ATP + H(+) = adenosine 5'-phosphosulfate + diphosphate [RHEA:18133]
Step 2 of 3: adenylyl-sulfate kinase (EC 2.7.1.25). Genes: cysC (GJB61_01545, A0A7X2H182)
  adenosine 5'-phosphosulfate + ATP = 3'-phosphoadenylyl sulfate + ADP + H(+) [RHEA:24152]

Sub-pathway: hydrogen sulfide from sulfite (NADPH route)
Step 1 of 1: assimilatory sulfite reductase (NADPH) (EC 1.8.1.2). Genes: cysI (GJB61_09410, A0A7X2H5P0)
  hydrogen sulfide + 3 NADP(+) + 3 H2O = sulfite + 3 NADPH + 4 H(+) [RHEA:13801]
